Clusters of the STRING functional association network
Organism: Acinetobacter schindleri

Glutathione S-transferase, C-terminal domain superfamily: gshB, APX62475.1, APX62558.1, APX63170.1, APX63493.1, APX64096.1
Aminopeptidase, and Lysozyme activity: gshA, pepN, APX64022.1, pepA, APX64028.1
Mixed, incl. BolA protein, and AAA domain: grxD, APX64107.1, APX64108.1, APX64109.1, APX64110.1, APX64111.1
Mixed, incl. Pirin, C-terminal domain, and Catalytic LigB subunit of aromatic ring-opening dioxygenase: APX61637.1, APX62299.1, rlmH, APX62301.1, APX64097.1, APX64098.1, APX64099.1
Mostly uncharacterized, incl. Sulfur relay system, and CYTH domain: APX61544.1, lnt, APX61747.1, tusA, APX62088.1, APX62089.1, APX62090.1, APX62481.1, APX62521.1, APX62522.1, APX62523.1, APX62524.1, APX62550.1, APX62631.1, APX62633.1, APX62634.1, APX62636.1, APX62638.1, tusE, APX62715.1, APX62716.1, tusD, APX62720.1, APX62721.1, APX62722.1, APX62723.1, APX63178.1, APX63226.1, APX63229.1, APX63411.1, APX63412.1, APX63413.1, APX63769.1, APX63770.1, yciI, APX63772.1, mnmC, APX63818.1, prlC, APX63820.1, APX63821.1, APX63822.1, APX64041.1, APX64042.1, APX64175.1, APX64176.1, APX64177.1
Mixed, incl. Sulfur relay system, and DsrEFH-like: APX61544.1, lnt, APX61747.1, tusA, APX62088.1, APX62089.1, APX62090.1, APX62481.1, APX62550.1, APX62631.1, APX62633.1, APX62634.1, APX62636.1, APX62638.1, tusE, APX62715.1, APX62716.1, tusD, APX62720.1, APX62721.1, APX62722.1, APX62723.1, APX63226.1, APX63229.1, APX63769.1, APX63770.1, yciI, APX63772.1, mnmC
Mostly uncharacterized, incl. PHP domain, and Telomere recombination: APX61544.1, APX62088.1, APX62089.1, APX62090.1, APX62631.1, APX63226.1, APX63229.1, APX63769.1, APX63770.1, yciI, APX63772.1, mnmC
Mixed, incl. Telomere recombination, and 2-oxoglutarate-dependent dioxygenase activity: APX61544.1, APX62088.1, APX62089.1, APX62090.1, APX62631.1, APX63226.1, APX63229.1
Mixed, incl. PHP domain, and FAD dependent oxidoreductase: APX63769.1, APX63770.1, yciI, APX63772.1, mnmC
Mixed, incl. DsrEFH-like, and TusA-like domain: lnt, APX61747.1, tusA, APX62481.1, APX62550.1, tusE, APX62715.1, APX62716.1, tusD, APX62720.1, APX62721.1, APX62722.1, APX62723.1
TusA-like domain, and GTP metabolic process: lnt, APX61747.1, tusA, APX62481.1, APX62550.1
Mixed, incl. CYTH domain, and 2-hydroxy-palmitic acid dioxygenase Mpo1-like: APX62521.1, APX62522.1, APX62523.1, APX62524.1, APX63178.1, APX63411.1, APX63412.1, APX63413.1, APX63818.1, prlC, APX63820.1, APX63821.1, APX63822.1, APX64041.1, APX64042.1, APX64175.1, APX64176.1, APX64177.1
Mixed, incl. 3-5 exonuclease activity, and RNA helicase, DEAD-box type, Q motif: rph, APX61656.1, APX61657.1, capB, rhlB, rnd, nnrD, prs, rnr, APX63880.1, APX64004.1
Mixed, incl. CYTH domain, and 2-hydroxy-palmitic acid dioxygenase Mpo1-like: APX62521.1, APX62522.1, APX62523.1, APX62524.1, APX63178.1, APX64041.1, APX64042.1, APX64175.1, APX64176.1, APX64177.1
CYTH domain, and 2-hydroxy-palmitic acid dioxygenase Mpo1-like: APX62521.1, APX62522.1, APX62523.1, APX62524.1, APX63178.1
Mixed, incl. RNA helicase, DEAD-box type, Q motif, and Cold shock, CspA: capB, rhlB, nnrD, prs, APX63880.1, APX64004.1
Mixed, incl. Metallopeptidase, catalytic domain superfamily, and EamA domain: APX63818.1, prlC, APX63820.1, APX63821.1, APX63822.1
Mixed, incl. Protein-tyrosine phosphatase-like, and STAS domain: APX62352.1, APX62353.1, APX62354.1, APX62355.1, APX62474.1, APX62578.1, APX62900.1, APX62901.1, sstT, APX62903.1, APX62904.1, APX63653.1, APX63777.1, trxC, APX63779.1, APX63780.1, APX63781.1, APX63782.1
Mixed, incl. Beta-lactamase hydrolase-like protein, phosphatase-like domain, and Sulphur transport: APX62352.1, APX62353.1, APX62354.1, APX62355.1, APX63777.1, trxC, APX63779.1, APX63780.1, APX63781.1, APX63782.1
Beta-lactamase hydrolase-like protein, phosphatase-like domain, and Thioredoxin: APX63777.1, trxC, APX63779.1, APX63780.1, APX63781.1
Mixed, incl. STAS domain, and Threonine transport: APX62474.1, APX62578.1, APX62900.1, APX62901.1, sstT, APX62903.1, APX62904.1, APX63653.1
Mixed, incl. Symport, and AsnC-type HTH domain: putP-1, APX62591.1, APX62645.1, trmA, putA, lrp-2, putP-2, APX63168.1, dctA, APX63380.1, APX63501.1, gltS-2, APX63658.1, APX63784.1, APX63865.1, APX63866.1, zupT, APX64183.1
Symport, and Zinc transport: putP-1, putA, putP-2, dctA, APX63380.1, APX63501.1, gltS-2, APX63658.1, APX63784.1, APX63865.1, APX63866.1, zupT, APX64183.1
Proline catabolic process, and Alanine transport: putP-1, putA, putP-2, dctA, APX63380.1, APX63658.1
AsnC-type HTH domain, and (Uracil-5)-methyltransferase family: APX62591.1, APX62645.1, trmA, lrp-2, APX63168.1
Mixed, incl. Sulfur metabolism, and ABC transporters: ssuB, ssuC, ssuD, ssuA-1, ssuA-2, APX61533.1, APX61614.1, APX61617.1, msuE, cysH, cysD, cysN, APX62326.1, APX62327.1, APX62328.1, APX62329.1, APX62330.1, APX62331.1, metI-1, metN-1, APX62590.1, APX62824.1, APX62825.1, APX62826.1, APX62827.1, APX62828.1, APX62829.1, atzF, APX62831.1, APX62832.1, APX62859.1, APX62860.1, APX62861.1, APX63036.1, APX63037.1, APX63171.1, APX63172.1, APX63173.1, metQ, metN-2, metI-2, APX63298.1, APX63299.1, mltG, cysP-1, cysP-2, APX63305.1, cysT, cysW, cysA, APX63309.1, APX63507.1, APX63620.1, APX63621.1, APX63963.1, APX63964.1
Mixed, incl. Sulfur metabolism, and Methionine transmembrane transporter activity: ssuB, ssuC, ssuD, ssuA-1, ssuA-2, APX61614.1, APX61617.1, msuE, metI-1, metN-1, APX62590.1, APX62824.1, APX62825.1, APX62826.1, APX62827.1, APX62828.1, APX62829.1, atzF, APX62831.1, APX62832.1, APX62859.1, APX62860.1, APX62861.1, APX63036.1, APX63037.1, APX63171.1, APX63172.1, APX63173.1, metQ, metN-2, metI-2
Mixed, incl. Sulfur metabolism, and Acyl-CoA dehydrogenase, C-terminal domain: ssuB, ssuC, ssuD, ssuA-1, ssuA-2, APX61614.1, APX61617.1, msuE, APX62824.1, APX62825.1, APX62826.1, APX62827.1, APX62828.1, APX62829.1, atzF, APX62831.1, APX62832.1, APX62859.1, APX62860.1, APX62861.1, APX63036.1, APX63037.1, APX63171.1, APX63172.1, APX63173.1
Sulfur metabolism: ssuB, ssuC, ssuD, ssuA-1, ssuA-2, APX61614.1, APX61617.1, msuE, APX63036.1, APX63037.1
Bacterial periplasmic substrate-binding proteins, and Alkanesulfonate transport: ssuB, ssuC, ssuD, ssuA-1, ssuA-2
RNA phosphodiester bond hydrolysis, exonucleolytic, and Protein of unknown function DUF805: rph, APX61656.1, APX61657.1, rnd, rnr
Mixed, incl. Domain of unknown function DUF1989, and Atrazine degradation: APX62824.1, APX62825.1, APX62826.1, APX62827.1, APX62828.1, APX62829.1, atzF, APX62831.1, APX62832.1, APX62859.1, APX62860.1, APX62861.1
Mixed, incl. Domain of unknown function DUF1989, and Atrazine degradation: APX62829.1, atzF, APX62831.1, APX62832.1, APX62859.1, APX62860.1, APX62861.1
Mixed, incl. Organic cation transport, and Alkanesulfonate transport: APX62824.1, APX62825.1, APX62826.1, APX62827.1, APX62828.1
Methionine transmembrane transporter activity, and NlpA lipoprotein: metI-1, metN-1, APX62590.1, metQ, metN-2, metI-2
Sulfur metabolism, and Peptide transport: APX61533.1, cysH, cysD, cysN, APX62326.1, APX62327.1, APX62328.1, APX62329.1, APX62330.1, APX62331.1, APX63298.1, APX63299.1, mltG, cysP-1, cysP-2, APX63305.1, cysT, cysW, cysA, APX63309.1, APX63507.1, APX63620.1, APX63621.1, APX63963.1, APX63964.1
Sulfur metabolism, and Lytic endotransglycosylase activity: APX61533.1, cysH, cysD, cysN, APX63298.1, APX63299.1, mltG, cysP-1, cysP-2, APX63305.1, cysT, cysW, cysA, APX63309.1, APX63507.1, APX63620.1, APX63621.1, APX63963.1, APX63964.1
Sulfur metabolism: APX61533.1, cysH, cysD, cysN, cysP-1, cysP-2, cysT, cysW, cysA, APX63507.1, APX63620.1, APX63621.1, APX63963.1, APX63964.1
ABC-type sulfate transporter activity, and Hydrogen sulfide metabolic process: cysD, cysN, cysP-2, cysT, cysW, cysA
Sulfate assimilation, and PepSY-associated TM region: APX61533.1, cysH, APX63507.1, APX63620.1, APX63621.1
